One subsystem of AGORA2 Flavonifractor plautii ERR2221213, a genome-scale metabolic model of Flavonifractor plautii ERR2221213, version 2.01: 3 reactions and 2 genes.

reaction | equation | compartment | EC | gene rule | PMID
a-galactosidase (melibiose) | H2O + Melibiose → D-Galactose + D-glucose | cytosol | 3.2.1.22 | ERR2221213.contigs.RAST.CDS.3303 or ERR2221213.contigs.RAST.CDS.3302 | -
a-galactosidase (stachyose) | H2O + Stachyose ⇌ D-Galactose + Raffinose | cytosol | 3.2.1.22 | ERR2221213.contigs.RAST.CDS.3303 or ERR2221213.contigs.RAST.CDS.3302 | -
Raffinose galactohydrolase | H2O + Raffinose → D-Galactose + Sucrose | cytosol | 3.2.1.22 | ERR2221213.contigs.RAST.CDS.3303 or ERR2221213.contigs.RAST.CDS.3302 | -

Subsystem: Plant polysaccharide degradation